Pentose and glucuronate interconversions - Shewanella violacea
KEGG pathway svo00040
Organism: Shewanella violacea (Prokaryotes > Bacteria > other Gammaproteobacteria > Shewanella)
The steps and any description are KEGG's general ones. This genome's genes are matched to them by orthology.
Class: Metabolism > Carbohydrate metabolism

[Reactions]
* UDP-glucose <=> UDP-glucuronate. UDP-glucose + H2O + 2 NAD+ <=> UDP-glucuronate + 2 NADH + 2 H+ (R00286, EC 1.1.1.22). Catalysed by UDPglucose 6-dehydrogenase: ugd (SVI_1495).
* D-Glucose 1-phosphate => UDP-glucose. UTP + D-Glucose 1-phosphate <=> Diphosphate + UDP-glucose (R00289, EC 2.7.7.9). Catalysed by UTP--glucose-1-phosphate uridylyltransferase: galU-1 (SVI_1497), galU-2 (SVI_1531).
* 2,5-Dioxopentanoate => 2-Oxoglutarate. 2,5-Dioxopentanoate + NADP+ + H2O <=> 2-Oxoglutarate + NADPH + H+ (R00264, EC 1.2.1.26). Catalysed by 2,5-dioxopentanoate dehydrogenase: SVI_1708.
* D-Ribulose 5-phosphate <=> D-Xylulose 5-phosphate (R01529, EC 5.1.3.1). Catalysed by ribulose-phosphate 3-epimerase: rpe (SVI_4001).

[Compounds on the reference map, across all species]
Pyruvate; 2-Oxoglutarate; UDP-glucose; D-Glucose 1-phosphate; Glycerone phosphate; Glycerol; UDP-glucuronate; D-Xylose; D-Glucuronate; D-Ribulose 5-phosphate; 2-Dehydro-3-deoxy-D-gluconate; D-Arabinose; D-Xylulose 5-phosphate; L-Arabinose; Glycolaldehyde; D-Ribulose; D-Xylulose; L-Xylulose; D-Galacturonate; Xylitol; 2,5-Dioxopentanoate; Pectate; Ribitol; D-Lyxose; D-Xylonate; L-Ribulose; D-Mannonate; L-Arabitol; D-Tagaturonate; 3-Dehydro-L-gulonate; Pectin; CDP-ribitol; L-Gulonate; D-Altronate; D-Fructuronate; D-Ribitol 5-phosphate; L-Ribulose 5-phosphate; L-Lyxose; D-Arabitol; D-Xylonolactone; Digalacturonate; L-Glyceraldehyde; D-Xylono-1,4-lactone; beta-D-Glucuronoside; L-Xylulose 5-phosphate; 2-Dehydro-3-deoxy-D-xylonate; 5-Dehydro-4-deoxy-D-glucuronate; (4S)-4,6-Dihydroxy-2,5-dioxohexanoate; (4R,5S)-4,5,6-Trihydroxy-2,3-dioxohexanoate; D-Glucuronate 1-phosphate; L-Xylonate; L-Lyxonate; 4-(4-Deoxy-alpha-D-gluc-4-enuronosyl)-D-galacturonate; L-Xylulose 1-phosphate; 3-Dehydro-L-gulonate 6-phosphate; L-Galactonate; 2-Dehydro-3-deoxy-L-galactonate; D-Ribulose 1-phosphate; 4-Deoxy-L-threo-hex-4-enopyranuronate

[Related pathways]
* Glycolysis / Gluconeogenesis; Citrate cycle (TCA cycle); Pentose phosphate pathway; Galactose metabolism; Ascorbate and aldarate metabolism; Starch and sucrose metabolism; Amino sugar and nucleotide sugar metabolism; Glycerolipid metabolism; Inositol phosphate metabolism; Riboflavin metabolism
